A KEGG organism pathway
Organism: Bdellovibrio bacteriopascens (Prokaryotes > Bacteria > Bdellovibrionota > Bdellovibrio)
The steps and any description are KEGG's general ones. This genome's genes are matched to them by orthology.
Only part of this genome's gene assignments is listed here.

Reactions
- 3-(Imidazol-4-yl)-2-oxopropyl phosphate <=> L-Histidinol phosphate. L-Histidinol phosphate + 2-Oxoglutarate <=> 3-(Imidazol-4-yl)-2-oxopropyl phosphate + L-Glutamate (R03243, EC 2.6.1.9). Catalysed by histidinol-phosphate aminotransferase: hisC (QJS83_12290).
- Urocanate => 4-Imidazolone-5-propanoate. 4-Imidazolone-5-propanoate <=> Urocanate + H2O (R02914, EC 4.2.1.49). Catalysed by urocanate hydratase: hutU (QJS83_00200).
- L-Glutamate + L-Cysteine => gamma-L-Glutamyl-L-cysteine. ATP + L-Glutamate + L-Cysteine <=> ADP + Orthophosphate + gamma-L-Glutamyl-L-cysteine (R00894, EC 6.3.2.2). Catalysed by glutamate---cysteine ligase: gshA (QJS83_02170).

The pathway described above: Histidine metabolism - Bdellovibrio bacteriopascens
KEGG pathway bdv00340
Class: Metabolism > Amino acid metabolism
